phosphatidylglycerol biosynthesis I (plastidic)

Organism: Capsicum annuum
Source: CannuumCyc enzyme list, placed on PMN pathways by enzyme name (computationally predicted pathway/genome database)

Steps:
[CDP-diacylglycerol biosynthesis II]
1. glycerone phosphate + NAD(P)H + H+ => sn-glycerol 3-phosphate + NAD(P)+ (EC 1.1.1.94; GLYC3PDEHYDROGBIOSYN-RXN)
   no enzyme is linked to this step in the database
2. an acyl-[acyl-carrier protein] + sn-glycerol 3-phosphate => a 2-lysophosphatidate + a soluble [acyl-carrier protein] (EC 2.3.1.15; RXN-10462)
   enzyme: acyl-acp:sn-glycerol-3-phosphate 1-O-acyltransferase, encoded by CA10g14380, CA10g14390, CA07g15440, CA01g07720, CA01g07730, CA00g52430, CA00g83890, CA02g28910, CA05g03160, CA05g10050, CA06g08180, CA06g08260, CA09g08990
3. a 2-lysophosphatidate + an acyl-[acyl-carrier protein] => a phosphatidate + a soluble [acyl-carrier protein] (EC 2.3.1.51; 1-ACYLGLYCEROL-3-P-ACYLTRANSFER-RXN)
   no enzyme is linked to this step in the database
4. CTP + a phosphatidate + H+ => a CDP-diacylglycerol + diphosphate (EC 2.7.7.41; CDPDIGLYSYN-RXN)
   enzyme: CTP:phosphatidate cytidyltransferase, encoded by CA04g00400, CA02g19340, CA03g06260, CA07g13110, CA07g19890, CA07g19900
5. a CDP-diacylglycerol + sn-glycerol 3-phosphate => CMP + a phosphatidylglycerophosphate + H+ (EC 2.7.8.5; PHOSPHAGLYPSYN-RXN)
   enzyme: phosphatidylglycerophosphate synthase, encoded by CA05g04050
6. a phosphatidylglycerophosphate + H2O => a phosphatidylglycerol + phosphate (EC 3.1.3.27; PGPPHOSPHA-RXN)
   enzyme: phosphatidylglycerophosphatase, encoded by CA07g15290, CA03g21900, CA09g08130

Genes (23): CA10g14380, CA10g14390, CA07g15440, CA01g07720, CA01g07730, CA00g52430, CA00g83890, CA02g28910, CA05g03160, CA05g10050, CA06g08180, CA06g08260, CA09g08990, CA04g00400, CA02g19340, CA03g06260, CA07g13110, CA07g19890, CA07g19900, CA05g04050, CA07g15290, CA03g21900, CA09g08130

Identifier: PWY4FS-7
Pathway class: Phosphatidylglycerol Biosynthesis
Sub-pathways: CDP-diacylglycerol biosynthesis II
Evidence in the reference record: computational

Summary (from the reference record of this pathway):
This pathway occurs in the plastid. Plastid envelop and thylakoid membranes are predominated by glycolipids. Phosphatidylglycerol is the the only phospholipid found in chloroplast thylakoids, and is critical for the structural and functional integrity of the thylakoid membranes. In this pathway, phosphatidylglycerol is assembled de novo from the newly synthesized fatty acids (acyl-ACPs) within the plastid. It is also referred as the prokaryotic pathway. In Arabidopsis, this pathway accounts for about 85% of phosphatidylglycerol in the plastid.
